Malonyl-CoA biosynthesis in Imtechella halotolerans K1

Class: Lipid metabolism. Proteins placed by automatic annotation (unreviewed entries).

Sub-pathway: malonyl-CoA from acetyl-CoA
Step 1 of 1: biotin carboxylase (EC 6.3.4.14). Genes: W5A_01035 (I0WJJ8)
  N(6)-biotinyl-L-lysyl-[protein] + hydrogencarbonate + ATP = N(6)-carboxybiotinyl-L-lysyl-[protein] + ADP + phosphate + H(+) [RHEA:13501]
Step 1 of 1: acetyl-CoA carboxytransferase (EC 2.1.3.15). Genes: accA (W5A_09179, I0WDD0), accD (W5A_06178, I0WHB3)
  N(6)-carboxybiotinyl-L-lysyl-[protein] + acetyl-CoA = N(6)-biotinyl-L-lysyl-[protein] + malonyl-CoA [RHEA:54728]
